Pathway: Homologous recombination - Chelatococcus sp. CO-6
KEGG pathway chel03440
Organism: Chelatococcus sp. CO-6 (Prokaryotes > Bacteria > Alphaproteobacteria > Chelatococcus)
Projected from a reference pathway through KEGG orthologs, so not all of it need apply to this organism.
Class: Genetic Information Processing > Replication and repair

Homologous recombination (HR) is essential for the accurate repair of DNA double-strand breaks (DSBs), potentially lethal lesions. HR takes place in the late S-G2 phase of the cell cycle and involves the generation of a single-stranded region of DNA, followed by strand invasion, formation of a Holliday junction, DNA synthesis using the intact strand as a template, branch migration and resolution. It is investigated that RecA/Rad51 family proteins play a central role. The breast cancer susceptibility protein Brca2 and the RecQ helicase BLM (Bloom syndrome mutated) are tumor suppressors that maintain genome integrity, at least in part, through HR.

## Genes
- AL346_00305: single-stranded DNA exonuclease [K07462; EC 3.1.-.-]
- AL346_19600: single-stranded DNA-binding protein [K03111]
- AL346_06775: recombinase RecF [K03629]
- AL346_06065: recombinase RecR [K06187]
- AL346_01160: recombinase RecA [K03553]
- AL346_07215: DNA polymerase I [K02335; EC 2.7.7.7]
- AL346_03050: ATP-dependent DNA helicase RuvA [K03550]
- AL346_03045: ATP-dependent DNA helicase RuvB [K03551; EC 5.6.2.4]
- AL346_03055: Holliday junction resolvase [K01159; EC 3.1.21.10]
- AL346_18805: ATP-dependent DNA helicase RecG [K03655; EC 5.6.2.4]
- AL346_17720: DNA polymerase III subunit alpha [K02337; EC 2.7.7.7]
- AL346_06770: DNA polymerase III subunit beta [K02338; EC 2.7.7.7]
- AL346_06055: DNA polymerase III subunit gamma/tau [K02343; EC 2.7.7.7]
- AL346_07595: DNA polymerase III subunit delta [K02340; EC 2.7.7.7]
- AL346_18510: XRE family transcriptional regulator [K02341; EC 2.7.7.7]
- AL346_07665: DNA polymerase III subunit epsilon [K02342; EC 2.7.7.7]
- AL346_15045: DNA polymerase III subunit chi [K02339; EC 2.7.7.7]
- AL346_08825: primosome assembly protein PriA [K04066; EC 5.6.2.4]
